Organism: Capitella teleta. Proteins placed by automatic annotation (unreviewed entries).

Sub-pathway: riboflavin from 2-hydroxy-3-oxobutyl phosphate and 5-amino-6-(D-ribitylamino)uracil
Step 1 of 2: 6,7-dimethyl-8-ribityllumazine synthase (EC 2.5.1.78). Genes: CapteG130183 (R7U2T6)
  (2S)-2-hydroxy-3-oxobutyl phosphate + 5-amino-6-(D-ribitylamino)uracil = 6,7-dimethyl-8-(1-D-ribityl)lumazine + phosphate + 2 H2O + H(+) [RHEA:26152]

Not placed at a step:
Other members. Genes: CapteG142376 (R7TYU6)

Pathway: riboflavin biosynthesis (cofactor biosynthesis) in Capitella teleta.
